# Glycolysis / Gluconeogenesis - Rissa tridactyla (black-legged kittiwake)
KEGG pathway rtd00010
Organism: Rissa tridactyla (black-legged kittiwake) (Eukaryotes > Animals > Birds > other Neoaves)
Derived from the reference map by orthology, which does not show that the pathway is active here.
Class: Metabolism > Carbohydrate metabolism

Glycolysis is the process of converting glucose into pyruvate and generating small amounts of ATP (energy) and NADH (reducing power). It is a central pathway that produces important precursor metabolites: six-carbon compounds of glucose-6P and fructose-6P and three-carbon compounds of glycerone-P, glyceraldehyde-3P, glycerate-3P, phosphoenolpyruvate, and pyruvate. Acetyl-CoA, another important precursor metabolite, is produced by oxidative decarboxylation of pyruvate. When the enzyme genes of this pathway are examined in completely sequenced genomes, the reaction steps of three-carbon compounds from glycerone-P to pyruvate form a conserved core module, which is found in almost all organisms and which sometimes contains operon structures in bacterial genomes. Gluconeogenesis is a synthesis pathway of glucose from noncarbohydrate precursors. It is essentially a reversal of glycolysis with minor variations of alternative paths.

Glycolysis (Embden-Meyerhof pathway), glucose => pyruvate (module M00001, complete in this genome)
(1) alpha-D-Glucose => alpha-D-Glucose 6-phosphate. ATP + alpha-D-Glucose <=> ADP + alpha-D-Glucose 6-phosphate (R01786, EC 2.7.1.1, 2.7.1.2). Catalysed by hexokinase: HK3 (128916318), 128910809, 128910810, HK2 (128900112); glucokinase: GCK (128919625). Alternatively: alpha-D-Glucose + ADP <=> alpha-D-Glucose 6-phosphate + AMP (R09085, EC 2.7.1.147). Catalysed by ADP-dependent glucokinase: ADPGK (128914567).
(2) alpha-D-Glucose 6-phosphate <=> D-Fructose 6-phosphate (R13199, EC 5.3.1.9). Catalysed by glucose-6-phosphate isomerase: GPI (128909203).
(3) D-Fructose 6-phosphate => D-Fructose 1,6-bisphosphate. ATP + D-Fructose 6-phosphate <=> ADP + D-Fructose 1,6-bisphosphate (R00756, EC 2.7.1.11). Catalysed by 6-phosphofructokinase 1: PFKM (128901309), PFKP (128905705), PFKL (128911759).
(4) D-Fructose 1,6-bisphosphate <=> Glycerone phosphate + D-Glyceraldehyde 3-phosphate (R01068, EC 4.1.2.13). Catalysed by fructose-bisphosphate aldolase, class I: ALDOC (128912917), ALDOB (128902412).
(5) Glycerone phosphate <=> D-Glyceraldehyde 3-phosphate. D-Glyceraldehyde 3-phosphate <=> Glycerone phosphate (R01015, EC 5.3.1.1). Catalysed by triosephosphate isomerase (TIM): TPI1 (128904223).
(6) D-Glyceraldehyde 3-phosphate <=> 3-Phospho-D-glyceroyl phosphate. D-Glyceraldehyde 3-phosphate + Orthophosphate + NAD+ <=> 3-Phospho-D-glyceroyl phosphate + NADH + H+ (R01061, EC 1.2.1.12). Catalysed by glyceraldehyde 3-phosphate dehydrogenase (phosphorylating): GAPDH (128904408).
(7) 3-Phospho-D-glyceroyl phosphate <=> 3-Phospho-D-glycerate. ATP + 3-Phospho-D-glycerate <=> ADP + 3-Phospho-D-glyceroyl phosphate (R01512, EC 2.7.2.3). Catalysed by phosphoglycerate kinase: PGK1 (128914913).
(8) 3-Phospho-D-glycerate <=> 2-Phospho-D-glycerate. 2-Phospho-D-glycerate <=> 3-Phospho-D-glycerate (R01518, EC 5.4.2.11). Catalysed by 2,3-bisphosphoglycerate-dependent phosphoglycerate mutase: PGAM1 (128910863); bisphosphoglycerate/phosphoglycerate mutase: BPGM (128904048).
(9) 2-Phospho-D-glycerate <=> Phosphoenolpyruvate. 2-Phospho-D-glycerate <=> Phosphoenolpyruvate + H2O (R00658, EC 4.2.1.11). Catalysed by enolase 1/2/3: ENO1 (128918268), ENO2 (128904219); enolase 4: ENO4 (128911603).
(10) Phosphoenolpyruvate => Pyruvate. ATP + Pyruvate <=> ADP + Phosphoenolpyruvate (R00200, EC 2.7.1.40). Catalysed by pyruvate kinase: PKM (128915010).

Gluconeogenesis, oxaloacetate => fructose-6P (module M00003, complete in this genome)
(1) Oxaloacetate => Phosphoenolpyruvate. GTP + Oxaloacetate <=> GDP + Phosphoenolpyruvate + CO2 (R00431, EC 4.1.1.32). Catalysed by phosphoenolpyruvate carboxykinase (GTP): 128903950, PCK1 (128916603). Alternatively: ITP + Oxaloacetate <=> IDP + Phosphoenolpyruvate + CO2 (R00726, EC 4.1.1.32). Catalysed by phosphoenolpyruvate carboxykinase (GTP): 128903950, PCK1.
(2) Phosphoenolpyruvate <=> 2-Phospho-D-glycerate. Reaction R00658 (ENO1, ENO2, ENO4), as in step 9 of module M00001.
(3) 2-Phospho-D-glycerate <=> 3-Phospho-D-glycerate. Reaction R01518 (PGAM1, BPGM), as in step 8 of module M00001.
(4) 3-Phospho-D-glycerate <=> 3-Phospho-D-glyceroyl phosphate. Reaction R01512 (PGK1), as in step 7 of module M00001.
(5) 3-Phospho-D-glyceroyl phosphate <=> D-Glyceraldehyde 3-phosphate. Reaction R01061 (GAPDH), as in step 6 of module M00001.
(6) D-Glyceraldehyde 3-phosphate <=> Glycerone phosphate. Reaction R01015 (TPI1), as in step 5 of module M00001.
(7) Glycerone phosphate + D-Glyceraldehyde 3-phosphate <=> D-Fructose 1,6-bisphosphate. Reaction R01068 (ALDOC, ALDOB), as in step 4 of module M00001.
(8) D-Fructose 1,6-bisphosphate => D-Fructose 6-phosphate. D-Fructose 1,6-bisphosphate + H2O <=> D-Fructose 6-phosphate + Orthophosphate (R00762, EC 3.1.3.11). Catalysed by fructose-1,6-bisphosphatase I: 128902249, 128902250.

Pyruvate oxidation, pyruvate => acetyl-CoA (module M00307, complete in this genome)
(1) Pyruvate + Thiamin diphosphate => 2-(alpha-Hydroxyethyl)thiamine diphosphate. Pyruvate + Thiamin diphosphate <=> 2-(alpha-Hydroxyethyl)thiamine diphosphate + CO2 (R00014, EC 1.2.4.1). Catalysed by pyruvate dehydrogenase E1 component subunit alpha: PDHA1 (128917817); pyruvate dehydrogenase E1 component subunit beta: PDHB (128915534).
(2) 2-(alpha-Hydroxyethyl)thiamine diphosphate + Enzyme N6-(lipoyl)lysine <=> [Dihydrolipoyllysine-residue acetyltransferase] S-acetyldihydrolipoyllysine + Thiamin diphosphate (R03270, EC 1.2.4.1). Catalysed by pyruvate dehydrogenase E1 component subunit alpha: PDHA1; pyruvate dehydrogenase E1 component subunit beta: PDHB.
(3) [Dihydrolipoyllysine-residue acetyltransferase] S-acetyldihydrolipoyllysine <=> Acetyl-CoA + Enzyme N6-(dihydrolipoyl)lysine. Acetyl-CoA + Enzyme N6-(dihydrolipoyl)lysine <=> CoA + [Dihydrolipoyllysine-residue acetyltransferase] S-acetyldihydrolipoyllysine (R02569, EC 2.3.1.12). Catalysed by pyruvate dehydrogenase E2 component (dihydrolipoyllysine-residue acetyltransferase): DLAT (128918681).
* Alternative to steps 1-3: Pyruvate => Acetyl-CoA. Pyruvate + CoA + NAD+ <=> Acetyl-CoA + CO2 + NADH + H+ (R00209, EC 1.2.1.104). Catalysed by pyruvate dehydrogenase E1 component subunit alpha: PDHA1; pyruvate dehydrogenase E1 component subunit beta: PDHB; dihydrolipoyl dehydrogenase: DLD (128910468); pyruvate dehydrogenase E2 component (dihydrolipoyllysine-residue acetyltransferase): DLAT.
(4) Enzyme N6-(dihydrolipoyl)lysine <=> Enzyme N6-(lipoyl)lysine. Enzyme N6-(dihydrolipoyl)lysine + NAD+ <=> Enzyme N6-(lipoyl)lysine + NADH + H+ (R07618, EC 1.8.1.4). Catalysed by dihydrolipoyl dehydrogenase: DLD.

Further reactions
* alpha-D-Glucose <=> beta-D-Glucose (R01602, EC 5.1.3.3). Catalysed by aldose 1-epimerase: GALM (128907040).
* beta-D-Glucose => beta-D-Glucose 6-phosphate. ATP + beta-D-Glucose <=> ADP + beta-D-Glucose 6-phosphate (R01600, EC 2.7.1.1, 2.7.1.2). Catalysed by hexokinase: HK3, 128910809, 128910810, HK2; glucokinase: GCK.
* beta-D-Glucose <=> beta-D-Glucose 6-phosphate. beta-D-Glucose + ADP <=> beta-D-Glucose 6-phosphate + AMP (R09086, EC 2.7.1.147). Catalysed by ADP-dependent glucokinase: ADPGK.
* alpha-D-Glucose 6-phosphate => alpha-D-Glucose. alpha-D-Glucose 6-phosphate + H2O <=> alpha-D-Glucose + Orthophosphate (R01788, EC 3.1.3.9). Catalysed by glucose-6-phosphatase: G6PC1 (128919197), G6PC3 (128919215), G6PC2 (128912490).
* alpha-D-Glucose 6-phosphate <=> beta-D-Glucose 6-phosphate (R02739, EC 5.3.1.9). Catalysed by glucose-6-phosphate isomerase: GPI.
* alpha-D-Glucose 6-phosphate <=> beta-D-Fructose 6-phosphate (R02740, EC 5.3.1.9). Catalysed by glucose-6-phosphate isomerase: GPI.
* 3-Phospho-D-glyceroyl phosphate <=> 2,3-Bisphospho-D-glycerate (R01662, EC 5.4.2.4). Catalysed by bisphosphoglycerate/phosphoglycerate mutase: BPGM.
* 2,3-Bisphospho-D-glycerate <=> 3-Phospho-D-glycerate. 2,3-Bisphospho-D-glycerate + Protein histidine <=> 3-Phospho-D-glycerate + Protein N(tau)-phospho-L-histidine (R01516, EC 5.4.2.11). Catalysed by bisphosphoglycerate/phosphoglycerate mutase: BPGM.
* 2,3-Bisphospho-D-glycerate => 2-Phospho-D-glycerate. 2,3-Bisphospho-D-glycerate + H2O <=> 2-Phospho-D-glycerate + Orthophosphate (R09532, EC 3.1.3.80). Catalysed by multiple inositol-polyphosphate phosphatase / 2,3-bisphosphoglycerate 3-phosphatase: MINPP1 (128910771).
* Acetate => Acetyl-CoA. ATP + Acetate + CoA <=> AMP + Diphosphate + Acetyl-CoA (R00235, EC 6.2.1.1). Catalysed by acetyl-CoA synthetase: ACSS1 (128907028), 128909082, ACSS2 (128916480).
* Acetaldehyde <=> Acetate. Acetaldehyde + NAD+ + H2O <=> Acetate + NADH + H+ (R00710, EC 1.2.1.3). Catalysed by aldehyde dehydrogenase (NAD+): ALDH2 (128916890), 128912364, 128912365; aldehyde dehydrogenase family 9 member A1: ALDH9A1 (128913600); aldehyde dehydrogenase family 7 member A1: ALDH7A1 (128902774).
* (S)-Lactate <=> Pyruvate. (S)-Lactate + NAD+ <=> Pyruvate + NADH + H+ (R00703, EC 1.1.1.27). Catalysed by L-lactate dehydrogenase: LDHA (128908348), LDHB (128904063).
* Ethanol <=> Acetaldehyde. Ethanol + NADP+ <=> Acetaldehyde + NADPH + H+ (R00746, EC 1.1.1.2). Catalysed by alcohol dehydrogenase (NADP+): AKR1A1 (128913363).
* Ethanol <=> Acetaldehyde. Ethanol + NAD+ <=> Acetaldehyde + NADH + H+ (R00754, EC 1.1.1.1). Catalysed by S-(hydroxymethyl)glutathione dehydrogenase / alcohol dehydrogenase: 128910001; alcohol dehydrogenase 1/7: 128909877, 128910002.
* D-Glucose 1-phosphate <=> alpha-D-Glucose 6-phosphate (R00959, EC 5.4.2.2). Catalysed by phosphoglucomutase: PGM1 (128913612); phosphoglucomutase / phosphopentomutase: PGM2 (128910741).

Compounds on the reference map, across all species
Pyruvate; Acetyl-CoA; D-Glucose; Acetate; Oxaloacetate; Thiamin diphosphate; Phosphoenolpyruvate; Acetaldehyde; D-Fructose 6-phosphate; D-Glucose 1-phosphate; Glycerone phosphate; D-Glyceraldehyde 3-phosphate; (S)-Lactate; 3-Phospho-D-glycerate; beta-D-Glucose; 3-Phospho-D-glyceroyl phosphate; alpha-D-Glucose; D-Fructose 1,6-bisphosphate; Ethanol; 2-Phospho-D-glycerate; alpha-D-Glucose 6-phosphate; 2,3-Bisphospho-D-glycerate; beta-D-Glucose 6-phosphate; Salicin; 2-(alpha-Hydroxyethyl)thiamine diphosphate; Arbutin; Arbutin 6-phosphate; Salicin 6-phosphate; Enzyme N6-(lipoyl)lysine; Enzyme N6-(dihydrolipoyl)lysine; [Dihydrolipoyllysine-residue acetyltransferase] S-acetyldihydrolipoyllysine

Modules complete in this genome
* Glycolysis, core module involving three-carbon compounds (M00002)
* Gluconeogenesis, oxaloacetate => fructose-6P (M00003)
* Glycolysis (Embden-Meyerhof pathway), glucose => pyruvate (M00001)
* Pyruvate oxidation, pyruvate => acetyl-CoA (M00307)

Related pathways
* Citrate cycle (TCA cycle); Pentose phosphate pathway; Starch and sucrose metabolism; Pyruvate metabolism; Propanoate metabolism
